AGORA2 Eggerthella lenta 16A, a genome-scale metabolic model of Eggerthella lenta 16A: subsystems with one or two reactions

- ATP + Dimethylallyl diphosphate + proton ⇌ Isopentenyladenosine-5-triphosphate + Diphosphate in the cytosol. 2-Isopentenyl-diphosphate:ATP delta2-isopentenyltransferase, encoded by Eggerthella_lenta_16A.CDS.2634_CDS or Eggerthella_lenta_16A.CDS.2634.
- ADP + Dimethylallyl diphosphate + proton ⇌ Isopnetenyladenosine-5-diphosphate + Diphosphate in the cytosol. 2-Isopentenyl-diphosphate:ADP delta2-isopentenyltransferase, encoded by Eggerthella_lenta_16A.CDS.2634 or Eggerthella_lenta_16A.CDS.2634_CDS.
Subsystem: Zeatin biosynthesis

- 3-hydroxypropanoyl-CoA(4-) ⇌ Water + acryloyl-CoA(4-) in the cytosol. 3-Hydroxypropionyl-CoA hydro-lyase, encoded by Eggerthella_lenta_16A.CDS.903 or Eggerthella_lenta_16A.CDS.873 or Eggerthella_lenta_16A.CDS.2649 or Eggerthella_lenta_16A.CDS.873_CDS or Eggerthella_lenta_16A.CDS.903_CDS or Eggerthella_lenta_16A.CDS.2649_CDS.
Subsystem: Carbon fixation pathways in prokaryotes

- Apigenin 7-O-beta-D-glucoside + UDP-apiose ⇌ Apigenin 7-O-[beta-D-apiosyl-(1->2)-beta-D-glucoside] + proton + UDP in the cytosol. UDP-apiose:apigenin 7-O-beta-D-glucoside 2-O-beta-D-apiofuranosyltransferase, encoded by Eggerthella_lenta_16A.CDS.1870 or Eggerthella_lenta_16A.CDS.1870_CDS.
Subsystem: Plant polysaccharide degradation

- crotonoyl-CoA(4-) + proton + Nicotinamide adenine dinucleotide - reduced ⇌ Butanoyl-CoA + Nicotinamide adenine dinucleotide in the cytosol. acyl-CoA dehydrogenase (butanoyl-CoA) (EC 1.3.8.1), encoded by Eggerthella_lenta_16A.CDS.889_CDS or Eggerthella_lenta_16A.CDS.865_CDS or Eggerthella_lenta_16A.CDS.865 or Eggerthella_lenta_16A.CDS.889.
Subsystem: Butanoate metabolism

- Aryl dialkyl phosphate + Water ⇌ Dialkyl phosphate + proton + Phenol in the cytosol. Aryl dialkyl phosphate hydrolase, encoded by Eggerthella_lenta_16A.CDS.2248_CDS or Eggerthella_lenta_16A.CDS.2248.
- Benzamide + Water → benzoate + Ammonium in the cytosol. Acylamide aminohydrolase (EC 3.5.1.4), encoded by Eggerthella_lenta_16A.CDS.1941 or Eggerthella_lenta_16A.CDS.1941_CDS.
Subsystem: Aminobenzoate degradation

- (2-Aminoethyl)phosphonate + Pyruvate → L-alanine + Phosphonoacetaldehyde in the cytosol. 2 aminoethylphosphonate pyruvate transaminase (EC 2.6.1.37), encoded by Eggerthella_lenta_16A.CDS.2247 or Eggerthella_lenta_16A.CDS.2247_CDS.
Subsystem: Phosphonate and phosphinate metabolism

- Water + proton + Sepiapterin ⇌ Ammonium + Xanthopterin-B2 in the cytosol. Sepiapterin aminohydrolase, encoded by Eggerthella_lenta_16A.CDS.2516_CDS or Eggerthella_lenta_16A.CDS.2516.
- GTP + Water → 7,8-dihydroneopterin 3-triphosphate(4-) + Formate + proton in the cytosol. GTP Cyclohydrolase I (EC 3.5.4.16), encoded by Eggerthella_lenta_16A.CDS.2331 or Eggerthella_lenta_16A.CDS.2331_CDS.
Subsystem: Tetrahydrobiopterin metabolism

- beta-D-Galactosyl-1,4-beta-D-glucosylceramide + Water ⇌ D-Galactose + D-glucosyl-N-acylsphingosine in the cytosol. beta-D-Galactosyl-1,4-beta-D-glucosylceramide galactohydrolase, encoded by Eggerthella_lenta_16A.CDS.42 or Eggerthella_lenta_16A.CDS.42_CDS.
- beta-D-Galactosyl-1,4-beta-D-glucosylceramide + Water ⇌ beta D-Galactose + D-glucosyl-N-acylsphingosine in the cytosol. beta-D-Galactosyl-1,4-beta-D-glucosylceramide galactohydrolase, encoded by Eggerthella_lenta_16A.CDS.42_CDS or Eggerthella_lenta_16A.CDS.42.
Subsystem: Sphingolipid metabolism

- Holocarboxylase (biotin covalent bound to Lys residue of apoC) + ATP + Bicarbonate → ADP + Carboxybiotin-carboxyl-carrier protein + proton + hydrogenphosphate in the cytosol. biotin-carboxyl-carrier-protein:carbon-dioxide ligase (ADP-forming), encoded by (Eggerthella_lenta_16A.CDS.922_CDS or Eggerthella_lenta_16A.CDS.922) and (Eggerthella_lenta_16A.CDS.389_CDS or Eggerthella_lenta_16A.CDS.389) and unknown gene and (Eggerthella_lenta_16A.CDS.388 or Eggerthella_lenta_16A.CDS.1770_CDS or Eggerthella_lenta_16A.CDS.1770 or Eggerthella_lenta_16A.CDS.388_CDS).
Subsystem: Biotin metabolism

- Biuret + Water ⇌ Allophanate + Ammonium in the cytosol. biuret amidohydrolase, encoded by Eggerthella_lenta_16A.CDS.3388_CDS or Eggerthella_lenta_16A.CDS.3396_CDS or Eggerthella_lenta_16A.CDS.1475 or Eggerthella_lenta_16A.CDS.3388 or Eggerthella_lenta_16A.CDS.1475_CDS or Eggerthella_lenta_16A.CDS.3396.
- Biuret + Water + proton ⇌ Carbon dioxide + Ammonium + Urea in the cytosol. Biuret amidohydrolase, encoded by Eggerthella_lenta_16A.CDS.3388_CDS or Eggerthella_lenta_16A.CDS.3396_CDS or Eggerthella_lenta_16A.CDS.1475 or Eggerthella_lenta_16A.CDS.3388 or Eggerthella_lenta_16A.CDS.1475_CDS or Eggerthella_lenta_16A.CDS.3396.
Subsystem: Atrazine degradation

- 2-Carboxy-2,5-dihydro-5-oxofuran-2-acetate + proton → 5-Oxo-4,5-dihydrofuran-2-acetate + Carbon dioxide in the cytosol. 4-carboxymuconolactone decarboxylase (EC 4.1.1.44), encoded by Eggerthella_lenta_16A.CDS.172 or Eggerthella_lenta_16A.CDS.383 or Eggerthella_lenta_16A.CDS.383_CDS or Eggerthella_lenta_16A.CDS.172_CDS.
Subsystem: Benzoate degradation

- Farnesyl diphosphate ⇌ alpha-Farnesene + Diphosphate in the cytosol. (2E,6E)-farnesyl-diphosphate diphosphate-lyase(alpha-farnesene-forming), encoded by Eggerthella_lenta_16A.CDS.1762_CDS or Eggerthella_lenta_16A.CDS.1762.
Subsystem: Squalene and cholesterol synthesis

- ganglioside GM1 + Water ⇌ N-Acetyl-D-galactosaminyl-1,4-beta-N-acetylneuraminyl-2,3-alpha-D- galactosyl-1,4-beta-D-glucosylceramide + D-Galactose in the cytosol. D-Galactosyl-N-acetyl-D-galactosaminyl-(N-acetylneuraminyl)-D- galactosyl-D-glucosylceramide galactohydrolase, encoded by Eggerthella_lenta_16A.CDS.42 or Eggerthella_lenta_16A.CDS.42_CDS.
Subsystem: N-glycan degradation

- D-Galactarate → 5-Dehydro-4-deoxy-D-glucarate + Water in the cytosol. galactarate dehydratase (EC 4.2.1.42), encoded by Eggerthella_lenta_16A.CDS.3116 or Eggerthella_lenta_16A.CDS.3116_CDS.
Subsystem: Ascorbate and aldarate metabolism

- L-Glutamyl-tRNA(Glu) + proton + Nicotinamide adenine dinucleotide phosphate - reduced → L-Glutamate 1-semialdehyde + Nicotinamide adenine dinucleotide phosphate + tRNA (Glu) in the cytosol. glutamyl-tRNA reductase (EC 1.2.1.70), encoded by Eggerthella_lenta_16A.CDS.1252_CDS or Eggerthella_lenta_16A.CDS.1252.
- ATP + L-glutamate + tRNA (Glu) → AMP + L-Glutamyl-tRNA(Glu) + Diphosphate in the cytosol. Glutamyl-tRNA synthetase (EC 6.1.1.17), encoded by Eggerthella_lenta_16A.CDS.152 or Eggerthella_lenta_16A.CDS.152_CDS.
Subsystem: tRNA Charging

- Water + Nicotinamide adenine dinucleotide + trans-Citral ⇌ Geranic acid + 2 proton + Nicotinamide adenine dinucleotide - reduced in the cytosol. geranial:NAD+ oxidoreductase, encoded by Eggerthella_lenta_16A.CDS.942 or Eggerthella_lenta_16A.CDS.942_CDS.
Subsystem: Geraniol degradation

- Water + Nicotinamide adenine dinucleotide + Ammonium ⇌ 2 proton + Hydroxylamine + Nicotinamide adenine dinucleotide - reduced in the cytosol. NADH:hydroxylamine oxidoreductase, encoded by Eggerthella_lenta_16A.CDS.432_CDS or Eggerthella_lenta_16A.CDS.432.
Subsystem: Nitrogen metabolism

- gibberellin A1(1-) + Water → GA2 + D-Galactose in the cytosol. Beta-Galactosidase (EC 3.2.1.23), encoded by Eggerthella_lenta_16A.CDS.42_CDS or Eggerthella_lenta_16A.CDS.42.
Subsystem: Glycosphingolipid metabolism

- 5(S)-HPETE(1-) + 2 Reduced glutathione → 5(S)-HETE + Oxidized glutathione + Water in the cytosol. Glutathione Peroxidase (EC 1.11.1.9), encoded by Eggerthella_lenta_16A.CDS.916 or Eggerthella_lenta_16A.CDS.916_CDS.
Subsystem: Arachidonic acid metabolism

- Pyruvate + Salicylaldehyde ⇌ Water + trans-O-Hydroxybenzylidenepyruvate in the cytosol. (3E)-4-(2-hydroxyphenyl)-2-oxobut-3-enoate hydro-lyase, encoded by Eggerthella_lenta_16A.CDS.552 or Eggerthella_lenta_16A.CDS.552_CDS.
Subsystem: Naphthalene degradation

- myo-inositol + Nicotinamide adenine dinucleotide → 2-Inosose + proton + Nicotinamide adenine dinucleotide - reduced in the cytosol. inositol 2 dehydrogenase (EC 1.1.1.18), encoded by Eggerthella_lenta_16A.CDS.3470_CDS or Eggerthella_lenta_16A.CDS.3516_CDS or Eggerthella_lenta_16A.CDS.3516 or Eggerthella_lenta_16A.CDS.3495 or Eggerthella_lenta_16A.CDS.3495_CDS or Eggerthella_lenta_16A.CDS.3470.
- Water + myo-inositol hexakisphosphate(12-) ⇌ myo-inositol 1,3,4,5,6-pentakisphosphate(10-) + hydrogenphosphate in the cytosol. myo-Inositol-hexakisphosphate 6-phosphohydrolase, encoded by Eggerthella_lenta_16A.CDS.115 or Eggerthella_lenta_16A.CDS.314 or Eggerthella_lenta_16A.CDS.115_CDS or Eggerthella_lenta_16A.CDS.314_CDS.
Subsystem: Inositol phosphate metabolism

- CTP + 3-Deoxy-D-manno-2-octulosonate → CMP-3-deoxy-D-manno-octulosonate + Diphosphate in the cytosol. 3-deoxy-manno-octulosonate cytidylyltransferase (EC 2.7.7.38), encoded by Eggerthella_lenta_16A.CDS.2191 or Eggerthella_lenta_16A.CDS.2191_CDS.
- dTDP-4-dehydro-6-deoxy-L-mannose(2-) + proton + Nicotinamide adenine dinucleotide phosphate - reduced ⇌ dTDP-L-rhamnose + Nicotinamide adenine dinucleotide phosphate in the cytosol. dTDP-4-dehydrorhamnose reductase, reversible (EC 1.1.1.133), encoded by (Eggerthella_lenta_16A.CDS.3117 or Eggerthella_lenta_16A.CDS.3117_CDS) or (Eggerthella_lenta_16A.CDS.3117_CDS or Eggerthella_lenta_16A.CDS.3117).
Subsystem: Lipopolysaccharide biosynthesis

- Protein serine ⇌ [Protein]-D-serine in the cytosol. [Protein]-L-serine epimerase, encoded by Eggerthella_lenta_16A.CDS.758 or Eggerthella_lenta_16A.CDS.758_CDS.
- ATP + Protein histidine → ADP + proton + Protein N-pros-phosphohistidine in the cytosol. ATP:protein-L-histidine N(pi)-phosphotransferase, encoded by Eggerthella_lenta_16A.CDS.1460_CDS or Eggerthella_lenta_16A.CDS.1460.
Subsystem: Histone phosphorylation

- cis-2-Methyl-5-isopropylhexa-2,5-dienal + Water + Nicotinamide adenine dinucleotide ⇌ cis-2-Methyl-5-isopropylhexa-2,5-dienoic acid + 2 proton + Nicotinamide adenine dinucleotide - reduced in the cytosol. cis-2-Methyl-5-isopropylhexa-2,5-dienal dehydrogenase, encoded by Eggerthella_lenta_16A.CDS.942_CDS or Eggerthella_lenta_16A.CDS.942.
- Water + Nicotinamide adenine dinucleotide + trans-2-Methyl-5-isopropylhexa-2,5-dienal ⇌ 2 proton + Nicotinamide adenine dinucleotide - reduced + trans-2-Methyl-5-isopropylhexa-2,5-dienoic acid in the cytosol. trans-2-Methyl-5-isopropylhexa-2,5-dienal dehydrogenase, encoded by Eggerthella_lenta_16A.CDS.942 or Eggerthella_lenta_16A.CDS.942_CDS.
Subsystem: Limonene and pinene degradation

- (Z)-Phenylacetaldehyde oxime ⇌ Benzyl cyanide + Water in the cytosol. (Z)-phenylacetaldehyde-oxime hydro-lyase, encoded by Eggerthella_lenta_16A.CDS.1030 or Eggerthella_lenta_16A.CDS.1030_CDS.
Subsystem: Cyanoamino acid metabolism

- Water + Phosphonoacetaldehyde → Acetaldehyde + hydrogenphosphate in the cytosol. phosphonoacetaldehyde hydrolase (EC 3.11.1.1), encoded by Eggerthella_lenta_16A.CDS.2248_CDS or Eggerthella_lenta_16A.CDS.2248.
Subsystem: Aminophosphonate metabolism

- Water + Diphosphate → proton + 2 hydrogenphosphate in the cytosol. Inorganic Diphosphatase (EC 3.6.1.1), encoded by Eggerthella_lenta_16A.CDS.1836 or Eggerthella_lenta_16A.CDS.1836_CDS.
Subsystem: Oxidative phosphorylation

- Water + Sedoheptulose 1,7-bisphosphate → hydrogenphosphate + Sedoheptulose 7-phosphate in the cytosol. Sedoheptulose 1,7-bisphosphate 1-phosphohydrolase, encoded by Eggerthella_lenta_16A.CDS.197 or Eggerthella_lenta_16A.CDS.197_CDS.
Subsystem: Carbon fixation in photosynthetic organisms

- S-Adenosyl-L-methionine + Phospholipid olefinic fatty acid ⇌ S-Adenosyl-L-homocysteine + proton + Phospholipid methylene fatty acid in the cytosol. S-Adenosyl-L-methionine:unsaturated-phospholipid methyltransferase, encoded by Eggerthella_lenta_16A.CDS.2907 or Eggerthella_lenta_16A.CDS.2907_CDS.
Subsystem: Isoquinoline alkaloid biosynthesis

- ATP + Water + Selenide → AMP + hydrogenphosphate + Selenophosphate in the cytosol. Selenophosphate Synthase (EC 2.7.9.3), encoded by Eggerthella_lenta_16A.CDS.1505 or Eggerthella_lenta_16A.CDS.1506_CDS or Eggerthella_lenta_16A.CDS.1505_CDS or Eggerthella_lenta_16A.CDS.1506.
Subsystem: Selenoamino acid metabolism

- L-arginine + Taurine ⇌ Ornithine + Taurocyamine in the cytosol. L-arginine:taurine amidinotransferase, encoded by Eggerthella_lenta_16A.CDS.2576_CDS or Eggerthella_lenta_16A.CDS.2576.
Subsystem: Taurine and hypotaurine metabolism

- Hydrogen peroxide + Reduced thioredoxin → 2 Water + Oxidized thioredoxin in the cytosol. hydrogen peroxide reductase (thioredoxin) (EC 1.11.1.7), encoded by Eggerthella_lenta_16A.CDS.827 or Eggerthella_lenta_16A.CDS.827_CDS.
- 2 Hydrogen peroxide → 2 Water + O2 in the cytosol. Hydrogen-Peroxide:Hydrogen-Peroxide Oxidoreductase Ec:1.11.1.6, encoded by (Eggerthella_lenta_16A.CDS.2339 or Eggerthella_lenta_16A.CDS.2339_CDS) or (Eggerthella_lenta_16A.CDS.2339 or Eggerthella_lenta_16A.CDS.2339_CDS).
Subsystem: ROS detoxification

- Nicotinamide adenine dinucleotide + 5beta-cholestane-3alpha,7alpha,26-triol ⇌ proton + Nicotinamide adenine dinucleotide - reduced + 3alpha,7alpha-dihydroxy-5beta-cholestan-26-al in the cytosol. Alcohol Dehydrogenase Bile Acid Biosynthesis, encoded by Eggerthella_lenta_16A.CDS.2199 or Eggerthella_lenta_16A.CDS.2199_CDS.
Subsystem: Bile acid synthesis